One subsystem of EMBL GEMs Bariatricus massiliensis AT12, a genome-scale metabolic model of Bariatricus massiliensis AT12: 5 reactions and 5 genes.
The model file names no subsystems; reactions are grouped by the subsystem or pathway that their identifiers have in BiGG, VMH, KEGG or MetaCyc, so a group may be only a fragment of its pathway.

1. L-alanine dehydrogenase, EC 1.4.1.1
   L-Alanine + H2O + Nicotinamide adenine dinucleotide => H+ + Nicotinamide adenine dinucleotide - reduced + Ammonium + Pyruvate  (cytosol)
   Genes: WP_066730666.1

2. Ornithine transacetylase, EC 2.3.1.35
   N2-Acetyl-L-ornithine + L-Glutamate <=> N-Acetyl-L-glutamate + Ornithine  (cytosol)
   Genes: WP_066731418.1 or WP_066737335.1

3. Phenylacetate-CoA ligase (hydroxyphenylacetate), EC 6.2.1.-
   ATP + Coenzyme A + 4-Hydroxyphenylacetate => AMP + Diphosphate + 4 Hydroxyphenylacetyl CoA C29H42N7O18P3S  (cytosol)
   Genes: WP_066735665.1 or WP_066735676.1

4. Phenylacetate-CoA ligase (indoleacetate)
   ATP + Coenzyme A + Indole 3 acetate => AMP + Diphosphate + S-2-(indol-3-yl)acetyl-CoA  (cytosol)
   Genes: WP_066735665.1 or WP_066735676.1

5. Phosphoserine:homoserine phosphotransferase
   L-Homoserine + O-Phospho-L-serine => O-Phospho-L-homoserine + L-Serine  (cytosol)

Genes: WP_066730666.1, WP_066731418.1, WP_066737335.1, WP_066735665.1, WP_066735676.1

Subsystem: Amino Acid Metabolism